Lipid metabolism > sphingolipid metabolism > complex sphingolipid biosynthesis > ceramide glucosyltransferase (GCS)
Spirodela polyrhiza, MapMan bin assignment (MapMan store resource 545)

Identifier: 5.4.3.1
Parent bin: Lipid metabolism > sphingolipid metabolism > complex sphingolipid biosynthesis

Genes assigned to this bin (2):
- spipo5g0072600
- spipo0g0016000
